Lipoprotein biosynthesis (diacylglyceryl transfer) in Aeromicrobium choanae

Class: Protein modification. Proteins placed by automatic annotation (unreviewed entries).

Member: phosphatidylglycerol--prolipoprotein diacylglyceryl transferase (EC 2.5.1.145). Genes: lgt (SAMN06295964_2866, A0A1T4Z7A6)
  L-cysteinyl-[prolipoprotein] + a 1,2-diacyl-sn-glycero-3-phospho-(1'-sn-glycerol) = an S-1,2-diacyl-sn-glyceryl-L-cysteinyl-[prolipoprotein] + sn-glycerol 1-phosphate + H(+) [RHEA:56712]
